Histidine metabolism - Corynebacterium suranareeae
KEGG pathway csur00340
Organism: Corynebacterium suranareeae (Prokaryotes > Bacteria > Actinomycetota > Corynebacterium)
The steps and any description are KEGG's general ones. This genome's genes are matched to them by orthology.
Class: Metabolism > Amino acid metabolism

Histidine biosynthesis, PRPP => histidine (module M00026, complete in this genome)
1) 5-Phospho-alpha-D-ribose 1-diphosphate <=> 1-(5-Phospho-D-ribosyl)-ATP. 1-(5-Phospho-D-ribosyl)-ATP + Diphosphate <=> ATP + 5-Phospho-alpha-D-ribose 1-diphosphate (R01071, EC 2.4.2.17). Catalysed by ATP phosphoribosyltransferase: hisG (N24_1595).
2) 1-(5-Phospho-D-ribosyl)-ATP => Phosphoribosyl-AMP. 1-(5-Phospho-D-ribosyl)-ATP + H2O <=> Phosphoribosyl-AMP + Diphosphate (R04035, EC 3.6.1.31). Catalysed by phosphoribosyl-ATP pyrophosphohydrolase: hisE (N24_1596).
3) Phosphoribosyl-AMP => 5-(5-Phospho-D-ribosylaminoformimino)-1-(5-phosphoribosyl)-imidazole-4-carboxamide. Phosphoribosyl-AMP + H2O <=> 5-(5-Phospho-D-ribosylaminoformimino)-1-(5-phosphoribosyl)-imidazole-4-carboxamide (R04037, EC 3.5.4.19). Catalysed by phosphoribosyl-AMP cyclohydrolase: hisI (N24_2166).
4) 5-(5-Phospho-D-ribosylaminoformimino)-1-(5-phosphoribosyl)-imidazole-4-carboxamide <=> N-(5'-Phospho-D-1'-ribulosylformimino)-5-amino-1-(5''-phospho-D-ribosyl)-4-imidazolecarboxamide (R04640, EC 5.3.1.16). Catalysed by phosphoribosyl isomerase A: hisA (N24_2169).
5) N-(5'-Phospho-D-1'-ribulosylformimino)-5-amino-1-(5''-phospho-D-ribosyl)-4-imidazolecarboxamide => D-erythro-1-(Imidazol-4-yl)glycerol 3-phosphate. N-(5'-Phospho-D-1'-ribulosylformimino)-5-amino-1-(5''-phospho-D-ribosyl)-4-imidazolecarboxamide + L-Glutamine <=> D-erythro-1-(Imidazol-4-yl)glycerol 3-phosphate + 1-(5'-Phosphoribosyl)-5-amino-4-imidazolecarboxamide + L-Glutamate (R04558, EC 4.3.2.10). Catalysed by imidazole glycerol-phosphate synthase subunit HisF: hisF (N24_2167); imidazole glycerol-phosphate synthase subunit HisH: hisH (N24_2170).
6) D-erythro-1-(Imidazol-4-yl)glycerol 3-phosphate => 3-(Imidazol-4-yl)-2-oxopropyl phosphate. D-erythro-1-(Imidazol-4-yl)glycerol 3-phosphate <=> 3-(Imidazol-4-yl)-2-oxopropyl phosphate + H2O (R03457, EC 4.2.1.19). Catalysed by imidazoleglycerol-phosphate dehydratase: hisB (N24_2173).
7) 3-(Imidazol-4-yl)-2-oxopropyl phosphate <=> L-Histidinol phosphate. L-Histidinol phosphate + 2-Oxoglutarate <=> 3-(Imidazol-4-yl)-2-oxopropyl phosphate + L-Glutamate (R03243, EC 2.6.1.9). Catalysed by histidinol-phosphate aminotransferase: hisC (N24_2174), pat (N24_0334).
8) L-Histidinol phosphate => L-Histidinol. L-Histidinol phosphate + H2O <=> L-Histidinol + Orthophosphate (R03013, EC 3.1.3.15). Catalysed by histidinol-phosphatase: hisN (N24_0917).
9) L-Histidinol => L-Histidinal. L-Histidinol + NAD+ <=> L-Histidinal + NADH + H+ (R03012, EC 1.1.1.23). Catalysed by histidinol dehydrogenase: hisD (N24_2175).
10) L-Histidinal => L-Histidine. L-Histidinal + H2O + NAD+ <=> L-Histidine + NADH + H+ (R01163, EC 1.1.1.23). Catalysed by histidinol dehydrogenase: hisD.

Further reactions
Imidazole-4-acetaldehyde => Imidazole-4-acetate. Imidazole-4-acetaldehyde + NAD+ + H2O <=> Imidazole-4-acetate + NADH + H+ (R04065, EC 1.2.1.3). Catalysed by aldehyde dehydrogenase (NAD+): N24_2536, N24_0152, N24_0155, N24_0186, N24_0192, N24_0685.

Modules complete in this genome
Histidine biosynthesis, PRPP => histidine (M00026)
